Organism: Humulus lupulus
Source: HopCyc enzyme list, placed on PMN pathways by enzyme name (computationally predicted pathway/genome database)

Reaction steps:
1. α-linolenate + NADPH + dioxygen + H+ => (9Z,12Z)-15,16-epoxyoctadeca-9,12-dienoate + NADP+ + H2O (EC 1.14.13)
   enzyme: linolenate epoxidase, encoded by 001395F.G71, 003811F.G9, 000660F.G9, 002596F.G8, 005970F.G10, 003796F.G11, 006255F.G2, 000084F.G22, 005970F.G8, 005970F.G7, 001395F.G72, 003796F.G13, 001395F.G66, 001505F.G35, 001395F.G68, 003811F.G8, 001395F.G73, 005970F.G11, 003524F.G3, 000319F.G67, 005970F.G6
2. (9Z,12Z)-15,16-epoxyoctadeca-9,12-dienoate + H2O => (9Z,12Z)-15,16-dihydroxyoctadeca-9,12-dienoate (EC 3.3.2.10)
   no enzyme is linked to this step in the database
3. α-linolenate + dioxygen + NADPH + H+ => (12Z,15Z)-9,10-epoxyoctadeca-12,15-dienoate + NADP+ + H2O (EC 1.14.13)
   enzyme: linolenate epoxidase, encoded by 001395F.G71, 003811F.G9, 000660F.G9, 002596F.G8, 005970F.G10, 003796F.G11, 006255F.G2, 000084F.G22, 005970F.G8, 005970F.G7, 001395F.G72, 003796F.G13, 001395F.G66, 001505F.G35, 001395F.G68, 003811F.G8, 001395F.G73, 005970F.G11, 003524F.G3, 000319F.G67, 005970F.G6
4. (12Z,15Z)-9,10-epoxyoctadeca-12,15-dienoate + H2O => (12Z,15Z)-9,10-dihydroxyoctadeca-12,15-dienoate (EC 3.3.2.10)
   no enzyme is linked to this step in the database
5. α-linolenate + dioxygen + NADPH + H+ => (9Z,15Z)-12,13-epoxy-octadeca-9,15-dienoate + NADP+ + H2O (EC 1.14.13)
   enzyme: linolenate epoxidase, encoded by 001395F.G71, 003811F.G9, 000660F.G9, 002596F.G8, 005970F.G10, 003796F.G11, 006255F.G2, 000084F.G22, 005970F.G8, 005970F.G7, 001395F.G72, 003796F.G13, 001395F.G66, 001505F.G35, 001395F.G68, 003811F.G8, 001395F.G73, 005970F.G11, 003524F.G3, 000319F.G67, 005970F.G6
6. (9Z,15Z)-12,13-epoxy-octadeca-9,15-dienoate + H2O => (9Z,15Z)-12,13-dihydroxyoctadeca-9,15-dienoate (EC 3.3.2.10)
   no enzyme is linked to this step in the database
7. a [glycerolipid]-linoleate + 2 ferrocytochrome b5 + dioxygen + 2 H+ => a [glycerolipid]-vernolate + 2 ferricytochrome b5 + H2O (EC 1.14.18)
   enzyme: linoleate 12-epoxygenase, encoded by 001395F.G71, 003811F.G9, 000660F.G9, 002596F.G8, 005970F.G10, 003796F.G11, 006255F.G2, 000084F.G22, 005970F.G8, 005970F.G7, 001395F.G72, 003796F.G13, 001395F.G66, 001505F.G35, 001395F.G68, 003811F.G8, 001395F.G73, 005970F.G11, 003524F.G3, 000319F.G67, 005970F.G6
8. vernolate + NADPH + dioxygen + H+ => 9,10-12,13-diepoxyoctadecanoate + NADP+ + H2O (EC 1.14.13)
   enzyme: vernolate expoxidase, encoded by 001395F.G71, 003811F.G9, 000660F.G9, 002596F.G8, 005970F.G10, 003796F.G11, 006255F.G2, 000084F.G22, 005970F.G8, 005970F.G7, 001395F.G72, 003796F.G13, 001395F.G66, 001505F.G35, 001395F.G68, 003811F.G8, 001395F.G73, 005970F.G11, 003524F.G3, 000319F.G67, 005970F.G6
9. vernolate + H2O => (9Z)-12,13-dihydroxyoctadeca-9-enoate (EC 3.3.2.10)
   no enzyme is linked to this step in the database
10. (9Z)-12,13-dihydroxyoctadeca-9-enoate + dioxygen + NADPH + H+ => (9Z)-12,13,17-trihydroxyoctadeca-9-enoate + NADP+ + H2O (EC 1.14.13)
   no enzyme is linked to this step in the database
11. oleate + NADPH + dioxygen + H+ => 9,10-epoxystearate + NADP+ + H2O (EC 1.14.13)
   enzyme: oleate epoxidase, encoded by 001395F.G71, 003811F.G9, 000660F.G9, 002596F.G8, 005970F.G10, 003796F.G11, 006255F.G2, 000084F.G22, 005970F.G8, 005970F.G7, 001395F.G72, 003796F.G13, 001395F.G66, 001505F.G35, 001395F.G68, 003811F.G8, 001395F.G73, 005970F.G11, 003524F.G3, 000319F.G67, 005970F.G6

Genes (21): 001395F.G71, 003811F.G9, 000660F.G9, 002596F.G8, 005970F.G10, 003796F.G11, 006255F.G2, 000084F.G22, 005970F.G8, 005970F.G7, 001395F.G72, 003796F.G13, 001395F.G66, 001505F.G35, 001395F.G68, 003811F.G8, 001395F.G73, 005970F.G11, 003524F.G3, 000319F.G67, 005970F.G6

Pathway name: poly-hydroxy fatty acids biosynthesis

Identifier: PWY-6710
Synonyms: free fatty acid epoxidation via a P450
Pathway class: Hydroxylated Fatty Acid Biosynthesis
Linked pathways: 9,10-epoxystearate -> cutin biosynthesis
Evidence in the reference record: experimental
References: PMID 19120447

Summary (from the reference record of this pathway):
An Arabidopsis cytochrome P450, CYP77A4, was shown to catalyze expoxidation of free fatty acids, the first one of its kind characterized in plants [PMID 19120447]. The epoxides can be further metabolized by epoxide hydrolases and fatty acid hydroxylases to diols and poly-hydroxy fatty acids. Some of the derived metabolites are cutin monomers, i.e. 18-hydroxy-9,10-epoxystearate (see cutin biosynthesis), some others have antifungal properties possibly involved in plant defense, i.e. 12,13,17-trihydroxyoctadeca-9-enoate.
